Organism: Sequoiadendron giganteum
Source: MapMan bin assignment (PLAZA 5.0)

Genes assigned to this bin (2):
- SEGI_32732
- SEGI_38124

MapMan bin: Multi-process regulation > RAM (Regulation of Ace2 and Morphogenesis) signalling > scaffold component (MO25)
Identifier: 27.12.4
Parent bin: Multi-process regulation > RAM (Regulation of Ace2 and Morphogenesis) signalling
